NAD(+) biosynthesis in Enterocloster lavalensis

Class: Cofactor biosynthesis. Proteins placed by automatic annotation (unreviewed entries).

Sub-pathway: iminoaspartate from L-aspartate (dehydrogenase route)
Step 1 of 1: aspartate dehydrogenase (EC 1.4.1.21). Genes: nadX (SAMN05216313_102353, A0A1I0C8L1), nadX (SAMN05216313_11550, A0A1I0HDB1)
  L-aspartate + NADP(+) + H2O = oxaloacetate + NH4(+) + NADPH + H(+) [RHEA:11784]
  L-aspartate + NAD(+) + H2O = oxaloacetate + NH4(+) + NADH + H(+) [RHEA:11788]

Sub-pathway: nicotinate D-ribonucleotide from nicotinate
Step 1 of 1: nicotinate phosphoribosyltransferase (EC 6.3.4.21). Genes: SAMN05216313_12284 (A0A1I0IN56)
  5-phospho-alpha-D-ribose 1-diphosphate + nicotinate + ATP + H2O = nicotinate beta-D-ribonucleotide + ADP + phosphate + diphosphate [RHEA:36163]

Sub-pathway: deamido-NAD(+) from nicotinate D-ribonucleotide
Step 1 of 1: nicotinate-nucleotide adenylyltransferase (EC 2.7.7.18). Genes: nadD (SAMN05216313_101274, A0A1I0B0N8)
  nicotinate beta-D-ribonucleotide + ATP + H(+) = deamido-NAD(+) + diphosphate [RHEA:22860]

Sub-pathway: NAD(+) from deamido-NAD(+) (L-Gln route)
Step 1 of 1: NAD(+) synthase (glutamine-hydrolyzing) (EC 6.3.5.1). Genes: nadE (SAMN05216313_105154, A0A1I0DYP0)
  deamido-NAD(+) + L-glutamine + ATP + H2O = L-glutamate + AMP + diphosphate + NAD(+) + H(+) [RHEA:24384]
